Pathway: Protein export - Capsicum annuum (peppers)
KEGG pathway cann03060
Organism: Capsicum annuum (peppers) (Eukaryotes > Plants > Eudicots > Nightshade family)
Projected from a reference pathway through KEGG orthologs, so not all of it need apply to this organism.
Class: Genetic Information Processing > Folding, sorting and degradation

[Genes]
107851797: mitochondrial inner membrane protein OXA1 [K03217]
107855276: mitochondrial inner membrane protein OXA1 [K03217]
107847902: ALBINO3-like protein 1, chloroplastic [K03217]
107847655: inner membrane protein PPF-1, chloroplastic [K03217]
107840647: protein translocase subunit SecA, chloroplastic [K03070; EC 7.4.2.8]
107867797: protein translocase subunit SECA2, chloroplastic isoform X1 [K03070; EC 7.4.2.8]
107852052: signal recognition particle 54 kDa protein 2 [K03106; EC 3.6.5.4]
107861967: signal recognition particle 54 kDa protein 1 isoform X2 [K03106; EC 3.6.5.4]
107843250: signal recognition particle 54 kDa protein, chloroplastic isoform X1 [K03106; EC 3.6.5.4]
107873338: cell division protein FtsY homolog, chloroplastic [K03110]
107877527: preprotein translocase subunit SCY1, chloroplastic [K10956]
107859192: protein transport protein Sec61 subunit alpha isoform X1 [K10956]
107845403: protein transport protein Sec61 subunit alpha [K10956]
107870905: protein transport protein Sec61 subunit beta [K09481]
107870920: protein transport protein Sec61 subunit beta [K09481]
107873089: protein transport protein Sec61 subunit beta [K09481]
107868628: protein transport protein SBH1-like [K09481]
107862719: protein transport protein Sec61 subunit gamma-1 [K07342]
107875863: protein transport protein Sec61 subunit gamma-1 [K07342]
107874110: uncharacterized protein LOC107874110 [K12275]
107847826: uncharacterized protein LOC107847826 isoform X1 [K12275]
107843204: dnaJ protein ERDJ2 [K09540]
107863217: dnaJ protein ERDJ2A [K09540]
107863884: luminal-binding protein [K09490; EC 5.6.1.10]
107863089: luminal-binding protein 5 precursor [K09490; EC 5.6.1.10]
107839612: luminal-binding protein 5 [K09490; EC 5.6.1.10]
107851499: signal recognition particle 9 kDa protein [K03109]
107873180: signal recognition particle 14 kDa protein-like isoform X4 [K03104]
107843167: signal recognition particle 14 kDa protein [K03104]
107845925: signal recognition particle subunit SRP72 [K03108]
107863551: signal recognition particle subunit SRP68 [K03107]
107864009: signal recognition particle 19 kDa protein [K03105]
107877602: signal recognition particle receptor subunit alpha homolog [K13431]
107840868: signal recognition particle receptor subunit alpha [K13431]
107848270: signal recognition particle receptor subunit beta [K12272]
107872682: ATPase GET3A [K01551; EC 7.3.2.7, 7.3.-.-]
107850510: ATPase GET3B [K01551; EC 7.3.2.7, 7.3.-.-]
107867603: ATPase GET3A [K01551; EC 7.3.2.7, 7.3.-.-]
107872514: ATPase GET3A-like isoform X1 [K01551; EC 7.3.2.7, 7.3.-.-]
107838834: protein GET4 isoform X1 [K23387]
107863755: protein GET4 isoform X1 [K23387]
107873302: ubiquitin-like domain-containing protein CIP73 isoform X1 [K23390]
107868063: small glutamine-rich tetratricopeptide repeat-containing protein 2 isoform X1 [K16365]
107859783: protein GET1 [K22384]
107854259: transmembrane protein 208 homolog [K27164]
107839416: sec-independent protein translocase protein TATA, chloroplastic [K03116]
107847388: sec-independent protein translocase protein TATC, chloroplastic [K03118]
107867105: thylakoidal processing peptidase 1, chloroplastic [K03100; EC 3.4.21.89]
107841033: chloroplast processing peptidase [K03100; EC 3.4.21.89]
107868439: signal peptidase complex subunit 1 [K12946; EC 3.4.-.-]
107856028: signal peptidase complex subunit 2 [K12947; EC 3.4.-.-]
107839539: signal peptidase complex subunit 3B [K12948; EC 3.4.-.-]
107841771: signal peptidase complex catalytic subunit SEC11A [K13280; EC 3.4.21.89]
107855786: mitochondrial inner membrane protease subunit 1 [K09647; EC 3.4.21.-]
107878553: mitochondrial inner membrane protease subunit 1 [K09647; EC 3.4.21.-]
107862168: mitochondrial inner membrane protease subunit 2 isoform X1 [K09648; EC 3.4.21.-]
107842094: mitochondrial inner membrane protease subunit 2-like [K09648; EC 3.4.21.-]
